Protoporphyrin-IX biosynthesis in Pneumocystis jirovecii RU7

Class: Porphyrin-containing compound metabolism. Proteins placed by automatic annotation (unreviewed entries).

Sub-pathway: 5-aminolevulinate from glycine
Step 1 of 1: 5-aminolevulinate synthase (EC 2.3.1.37). Genes: T551_03203 (A0A0W4ZFR5)
  succinyl-CoA + glycine + H(+) = 5-aminolevulinate + CO2 + CoA [RHEA:12921]

Sub-pathway: coproporphyrinogen-III from 5-aminolevulinate
Step 1 of 4: porphobilinogen synthase (EC 4.2.1.24). Genes: T551_00673 (A0A0W4ZUE2)
  2 5-aminolevulinate = porphobilinogen + 2 H2O + H(+) [RHEA:24064]
Step 4 of 4: uroporphyrinogen decarboxylase (EC 4.1.1.37). Genes: T551_02836 (A0A0W4ZHM1)
  uroporphyrinogen III + 4 H(+) = coproporphyrinogen III + 4 CO2 [RHEA:19865]
  uroporphyrinogen I + 4 H(+) = coproporphyrinogen I + 4 CO2 [RHEA:31239]

Sub-pathway: protoporphyrin-IX from protoporphyrinogen-IX
Step 1 of 1: protoporphyrinogen oxidase (EC 1.3.3.4). Genes: T551_01714 (A0A0W4ZPY5)
  protoporphyrinogen IX + 3 O2 = protoporphyrin IX + 3 H2O2 [RHEA:25576]

Not placed at a step:
Other members. Genes: T551_02368 (A0A0W4ZLC4), T551_02184 (A0A0W4ZMI5), T551_01881 (A0A0W4ZNJ2)
